One subsystem of Gut microbiome atlas model msp_0705, a genome-scale metabolic model of unclassified Lachnoclostridium (metagenomic species pangenome msp_0705): 10 reactions.
The model file names no subsystems; reactions are grouped by the subsystem or pathway that their identifiers have in BiGG, VMH, KEGG or MetaCyc, so a group may be only a fragment of its pathway.

reaction | equation | compartment | EC | gene rule | PMID
1-(5-Phospho-D-ribosyl)-ATP:pyrophosphate phosphoribosyl-transferase | ATP + PRPP -> PPi + Phosphoribosyl-ATP | cytosol | 2.4.2.17 | - | -
Phosphoribosyl-ATP pyrophosphohydrolase | H2O + Phosphoribosyl-ATP -> PPi + Phosphoribosyl-AMP | cytosol | 3.6.1.31 | - | -
1-(5-phospho-D-ribosyl)-AMP 1,6-hydrolase | H2O + Phosphoribosyl-AMP <-> phosphoribosylformiminoaicar-phosphate | cytosol | 3.5.4.19 | - | -
N-(5'-Phospho-D-ribosylformimino)-5-amino-1- | phosphoribosylformiminoaicar-phosphate <-> phosphoribulosylformimino-AICAR-phosphate | cytosol | 5.3.1.16 | - | -
Imidazole-glycerol-3-phosphate synthase | L-Glutamine + phosphoribulosylformimino-AICAR-phosphate -> L-Glutamate + H+ + D-erythro-imidazol-glycerol-phosphate + AICAR | cytosol | 2.4.2.-, 4.1.3.-, 4.3.2.10 | - | -
5-Formiminotetrahydrofolate:L-glutamate N-formiminotransferase | L-Glutamate + 5-Formiminotetrahydrofolate <-> Tetrahydrofolate + N-Formimino-L-glutamate | cytosol | 2.1.2.5 | - | -
5-Amino-2-oxopentanoate:2-oxoglutarate aminotransferase | 2-Oxoglutarate + L-histidinol-phosphate <-> L-Glutamate + imidazole acetol-phosphate | cytosol | 2.6.1.9 | - | -
D-erythro-1-(Imidazol-4-yl)glycerol 3-phosphate hydro-lyase | D-erythro-imidazol-glycerol-phosphate -> H2O + imidazole acetol-phosphate | cytosol | 4.2.1.19 | - | -
L-Histidinol-phosphate phosphohydrolase | H2O + L-histidinol-phosphate -> Phosphate + H+ + L-Histidinol | cytosol | 3.1.3.15 | - | -
N-Methylhistamine:oxygen oxidoreductase (deaminating) | H2O + O2 + 3-Methylhistamine -> NH3 + H2O2 + Methylimidazoleacetaldehyde | cytosol | 1.4.3.4 | - | -

Subsystem: Histidine metabolism